A KEGG organism pathway
Organism: Borreliella yangtzensis (Prokaryotes > Bacteria > Spirochaetota > Borreliella)
The steps and any description are KEGG's general ones. This genome's genes are matched to them by orthology.

Reaction sequence 1 (genes listed for only part of it)
1. IMP => Xanthosine 5'-phosphate. IMP + NAD+ + H2O <=> Xanthosine 5'-phosphate + NADH + H+ (R01130, EC 1.1.1.205). Catalysed by IMP dehydrogenase: QIA34_00080.
2. Xanthosine 5'-phosphate => GMP. ATP + Xanthosine 5'-phosphate + Ammonia <=> AMP + Diphosphate + GMP (R01230, EC 6.3.5.2). Catalysed by GMP synthase (glutamine-hydrolysing): guaA (QIA34_00085). Alternatively: ATP + Xanthosine 5'-phosphate + L-Glutamine + H2O <=> AMP + Diphosphate + GMP + L-Glutamate (R01231, EC 6.3.5.2). Catalysed by GMP synthase (glutamine-hydrolysing): guaA.
3. GMP <=> GDP. Reaction R00332. No gene is listed for this step.
4. GDP <=> GTP. ATP + GDP <=> ADP + GTP (R00330, EC 2.7.4.6). Catalysed by nucleoside-diphosphate kinase: QIA34_02885.

Reaction sequence 2 (genes listed for only part of it)
1. IMP => N6-(1,2-Dicarboxyethyl)-AMP. Reaction R01135. No gene is listed for this step.
2. N6-(1,2-Dicarboxyethyl)-AMP => AMP. Reaction R01083. No gene is listed for this step.
3. AMP <=> ADP. ATP + AMP <=> 2 ADP (R00127, EC 2.7.4.3). Catalysed by adenylate kinase: QIA34_02615.
4. ADP <=> ATP. ATP + NDP <=> ADP + Nucleoside triphosphate (R00331, EC 2.7.4.6). Catalysed by nucleoside-diphosphate kinase: QIA34_02885.

Further reactions
- Adenosine => Inosine. Adenosine + H2O <=> Inosine + Ammonia (R01560, EC 3.5.4.4). Catalysed by purine-nucleoside/S-methyl-5'-thioadenosine phosphorylase / adenosine deaminase: pgeF (QIA34_02905).
- Inosine <=> Hypoxanthine. Inosine + Orthophosphate <=> Hypoxanthine + alpha-D-Ribose 1-phosphate (R01863, EC 2.4.2.1). Catalysed by purine-nucleoside/S-methyl-5'-thioadenosine phosphorylase / adenosine deaminase: pgeF.
- Guanosine <=> Guanine. Guanosine + Orthophosphate <=> Guanine + alpha-D-Ribose 1-phosphate (R02147, EC 2.4.2.1). Catalysed by purine-nucleoside/S-methyl-5'-thioadenosine phosphorylase / adenosine deaminase: pgeF.
- D-Ribose 5-phosphate => 5-Phospho-alpha-D-ribose 1-diphosphate. ATP + D-Ribose 5-phosphate <=> AMP + 5-Phospho-alpha-D-ribose 1-diphosphate (R01049, EC 2.7.6.1). Catalysed by ribose-phosphate pyrophosphokinase: QIA34_03265.
- 1-(5'-Phosphoribosyl)-5-amino-4-imidazolecarboxamide <=> 5-Amino-4-imidazolecarboxyamide. 1-(5'-Phosphoribosyl)-5-amino-4-imidazolecarboxamide + Diphosphate <=> 5-Amino-4-imidazolecarboxyamide + 5-Phospho-alpha-D-ribose 1-diphosphate (R04378, EC 2.4.2.7). Catalysed by adenine phosphoribosyltransferase: QIA34_04480.
- Adenine => Hypoxanthine. Adenine + H2O <=> Hypoxanthine + Ammonia (R01244, EC 3.5.4.2). Catalysed by adenine deaminase: ade (QIA34_04825).
- dAMP <=> dADP. ATP + dAMP <=> ADP + dADP (R01547, EC 2.7.4.3). Catalysed by adenylate kinase: QIA34_02615.
- dADP <=> dATP. ATP + dADP <=> ADP + dATP (R01137, EC 2.7.4.6). Catalysed by nucleoside-diphosphate kinase: QIA34_02885.
- AMP <=> Adenine. AMP + Diphosphate <=> Adenine + 5-Phospho-alpha-D-ribose 1-diphosphate (R00190, EC 2.4.2.7). Catalysed by adenine phosphoribosyltransferase: QIA34_04480.
- Adenosine <=> Adenine. Adenosine + Orthophosphate <=> Adenine + alpha-D-Ribose 1-phosphate (R01561, EC 2.4.2.1). Catalysed by purine-nucleoside/S-methyl-5'-thioadenosine phosphorylase / adenosine deaminase: pgeF.
- ATP => 3',5'-Cyclic AMP. ATP <=> 3',5'-Cyclic AMP + Diphosphate (R00089, EC 4.6.1.1). Catalysed by adenylate cyclase, class 2: cyaB (QIA34_04205).
- dGDP <=> dGTP. ATP + dGDP <=> ADP + dGTP (R01857, EC 2.7.4.6). Catalysed by nucleoside-diphosphate kinase: QIA34_02885.
- dGTP => dGMP. dGTP + H2O <=> dGMP + Diphosphate (R01855, EC 3.6.1.-). Catalysed by XTP/dITP diphosphohydrolase: rdgB (QIA34_01785).
- dZDP => dZTP. dZDP + ATP <=> dZTP + ADP (R12853, EC 2.7.4.6). Catalysed by nucleoside-diphosphate kinase: QIA34_02885.
- GTP => Guanosine 3'-diphosphate 5'-triphosphate. ATP + GTP <=> AMP + Guanosine 3'-diphosphate 5'-triphosphate (R00429, EC 2.7.6.5). Catalysed by GTP diphosphokinase / guanosine-3',5'-bis(diphosphate) 3'-diphosphatase: spoT (QIA34_01525).
- Guanosine 3',5'-bis(diphosphate) <=> GDP. Guanosine 3',5'-bis(diphosphate) + H2O <=> GDP + Diphosphate (R00336, EC 3.1.7.2). Catalysed by GTP diphosphokinase / guanosine-3',5'-bis(diphosphate) 3'-diphosphatase: spoT.
- GTP => 3',5'-Cyclic GMP. GTP <=> 3',5'-Cyclic GMP + Diphosphate (R00434, EC 4.6.1.1). Catalysed by adenylate cyclase, class 2: cyaB.
- IDP <=> ITP. ATP + IDP <=> ADP + ITP (R00722, EC 2.7.4.6). Catalysed by nucleoside-diphosphate kinase: QIA34_02885.
- ITP => IMP. ITP + H2O <=> IMP + Diphosphate (R00720, EC 3.6.1.66). Catalysed by XTP/dITP diphosphohydrolase: rdgB.
- XTP => Xanthosine 5'-phosphate. XTP + H2O <=> Xanthosine 5'-phosphate + Diphosphate (R02720, EC 3.6.1.66). Catalysed by XTP/dITP diphosphohydrolase: rdgB.
- dIDP <=> dITP. ATP + dIDP <=> ADP + dITP (R03530, EC 2.7.4.6). Catalysed by nucleoside-diphosphate kinase: QIA34_02885.
- dITP => 2'-Deoxyinosine 5'-phosphate. dITP + H2O <=> 2'-Deoxyinosine 5'-phosphate + Diphosphate (R03531, EC 3.6.1.66). Catalysed by XTP/dITP diphosphohydrolase: rdgB.
- 2',3'-Cyclic AMP => 3'-AMP. 2',3'-Cyclic AMP + H2O <=> 3'-AMP (R03537, EC 3.1.4.16). Catalysed by 2',3'-cyclic-nucleotide 2'-phosphodiesterase: QIA34_03085.
- 2',3'-Cyclic GMP => Guanosine 3'-phosphate. 2',3'-Cyclic GMP + H2O <=> Guanosine 3'-phosphate (R05135, EC 3.1.4.16). Catalysed by 2',3'-cyclic-nucleotide 2'-phosphodiesterase: QIA34_03085.

The pathway described above: Purine metabolism - Borreliella yangtzensis
KEGG pathway byn00230
Class: Metabolism > Nucleotide metabolism

Modules complete in this genome
- PRPP biosynthesis, ribose-5P => PRPP (M00005)
